# Lipid metabolism > fatty acid biosynthesis > plastidial fatty acid synthase (ptFAS) system > ketoacyl-ACP synthase (ptKAS) activities > ketoacyl-ACP synthase III

Organism: Physcomitrium patens
Source: MapMan bin assignment (PLAZA 5.0)

Genes assigned to this bin (3):
- LOC112279191 (uncharacterized LOC112279191)
- LOC112284603 (uncharacterized LOC112284603)
- LOC112288972 (uncharacterized LOC112288972)

Identifier: 5.1.4.2.3
Parent bin: Lipid metabolism > fatty acid biosynthesis > plastidial fatty acid synthase (ptFAS) system > ketoacyl-ACP synthase (ptKAS) activities
